Chitobiose Degradation (PW493065)

Organism: Dialister succinatiphilus YIT 11850
Category: Metabolic
Propagated by homology from PW002042

Summary
Diacetylchitobiose (also known as N,N'-diacetylchitobiose and chitobiose) is a sole source of carbon for E.coli. PTS system mannitol-specific EIICBA component facilitates the imports of diacetylchitobiose as well as the phosphorylation to diacetylchitobiose 6'-phosphate. Later on, diacetylchitobiose 6'-phosphate is hydrolyzed to N-monoacetylchitobiose 6'-phosphate, which also produce acetic acid. N-monoacetylchitobiose 6'-phosphate undergoes further hydrolyzation to form N-Acetyl-D-Glucosamine 6-Phosphate and glucosamine by monoacetylchitobiose-6-phosphate hydrolase.

Genes in the diagram
HMPREF9453_00619, HMPREF9453_01948, HMPREF9453_01400, pyrG

Compounds and other labels in the diagram
Acetic acid; Diacetylchitobiose; Diacetylchitobiose-6-phosphate; Glucosamine; N'-monoacetylchitobiose-6'-phosphate; N-Acetyl-D-Glucosamine 6-Phosphate; Water